Organism: Arabidopsis thaliana
Source: MapMan bin assignment (Mercator4 X4, Ensembl Plants 39)

Cytosolic fructose-bisphosphate aldolase (4):
- FBA4 (Aldolase superfamily protein)
- FBA5 (Aldolase superfamily protein)
- FBA6 (Aldolase superfamily protein)
- FBA7 (Aldolase superfamily protein)

Cytosolic phosphoglucose isomerase (1):
AT5G42740

Cytosolic phosphoglucomutase (1):
- PGM2 (Phosphoglucomutase/phosphomannomutase family protein)

Cytosolic UDP-glucose pyrophosphorylase (2):
- UGP1 (UDP-GLUCOSE PYROPHOSPHORYLASE 1)
- UGP2 (UDP-glucose pyrophosphorylase 2)

Synthase (1):
ATSPS4F

Phosphatase (4):
AT2G35840, AT3G54270, SPP1, SPP2

MapMan bin: Carbohydrate metabolism > sucrose metabolism > synthesis
Identifier: 3.1.2
Parent bin: Carbohydrate metabolism > sucrose metabolism
Child terms with annotated genes: Carbohydrate metabolism > sucrose metabolism > synthesis > cytosolic fructose-bisphosphate aldolase (4); Carbohydrate metabolism > sucrose metabolism > synthesis > cytosolic phosphoglucose isomerase (1); Carbohydrate metabolism > sucrose metabolism > synthesis > cytosolic phosphoglucomutase (1); Carbohydrate metabolism > sucrose metabolism > synthesis > cytosolic UDP-glucose pyrophosphorylase (2); Carbohydrate metabolism > sucrose metabolism > synthesis > sucrose-phosphate synthase (1); Carbohydrate metabolism > sucrose metabolism > synthesis > sucrose-phosphate phosphatase (4)
